Heme O biosynthesis in Deinococcus indicus

Class: Porphyrin-containing compound metabolism. Proteins placed by automatic annotation (unreviewed entries).

Sub-pathway: heme O from protoheme
Step 1 of 1: heme o synthase (EC 2.5.1.141). Genes: ctaB (CBQ26_15515, A0A246BH42)
  heme b + (2E,6E)-farnesyl diphosphate + H2O = Fe(II)-heme o + diphosphate [RHEA:28070]
